LPS lipid A biosynthesis in Nitrospirillum viridazoti CBAmc

Class: Bacterial outer membrane biogenesis. Proteins placed by automatic annotation (unreviewed entries).

Member: UDP-N-acetylglucosamine diphosphorylase (EC 2.7.7.23); glucosamine-1-phosphate N-acetyltransferase (EC 2.3.1.157). Genes: glmU (Y958_18520, A0A248JWD0)
  N-acetyl-alpha-D-glucosamine 1-phosphate + UTP + H(+) = UDP-N-acetyl-alpha-D-glucosamine + diphosphate [RHEA:13509]
  alpha-D-glucosamine 1-phosphate + acetyl-CoA = N-acetyl-alpha-D-glucosamine 1-phosphate + CoA + H(+) [RHEA:13725]
Member: UDP-3-O-(3-hydroxymyristoyl)glucosamine N-acyltransferase (EC 2.3.1.191). Genes: lpxD (Y958_08080, A0A248JQL6)
  a UDP-3-O-[(3R)-3-hydroxyacyl]-alpha-D-glucosamine + a (3R)-hydroxyacyl-[ACP] = a UDP-2-N,3-O-bis[(3R)-3-hydroxyacyl]-alpha-D-glucosamine + holo-[ACP] + H(+) [RHEA:53836]
Member: lipid-A-disaccharide synthase (EC 2.4.1.182). Genes: lpxB (Y958_08060, A0A248JRR2)
  a lipid X + a UDP-2-N,3-O-bis[(3R)-3-hydroxyacyl]-alpha-D-glucosamine = a lipid A disaccharide + UDP + H(+) [RHEA:67828]
